Organism: Ehrlichia ruminantium str. Welgevonden. Proteins placed by automatic annotation (unreviewed entries).

Sub-pathway: glutaryl-CoA from L-lysine
Step 6 of 6: dihydrolipoyllysine-residue succinyltransferase (EC 2.3.1.61). Genes: sucB (ERWE_CDS_08690, A0A0H3M0U2)
  N(6)-[(R)-dihydrolipoyl]-L-lysyl-[protein] + succinyl-CoA = N(6)-[(R)-S(8)-succinyldihydrolipoyl]-L-lysyl-[protein] + CoA [RHEA:15213]

Pathway: L-lysine degradation via saccharopine pathway (amino-acid degradation) in Ehrlichia ruminantium str. Welgevonden.
